Heparin biosynthesis in Emberiza fucata

Class: Glycan metabolism. Proteins placed by automatic annotation (unreviewed entries).

Member: heparosan-N-sulfate-glucuronate 5-epimerase (EC 5.1.3.17). Genes: Glce (EMBFUC_R09844, A0A7K4VUS1)
  [heparosan-N-sulfate](n) = [heparan-N-sulfate](n) [RHEA:20197]
Member: [heparan sulfate]-glucosamine N-sulfotransferase (EC 2.8.2.8). Genes: Ndst1 (EMBFUC_R05727, A0A7K4V0Y3)
  alpha-D-glucosaminyl-[heparan sulfate](n) + 3'-phosphoadenylyl sulfate = N-sulfo-alpha-D-glucosaminyl-[heparan sulfate](n) + adenosine 3',5'-bisphosphate + 2 H(+) [RHEA:21980]
Other members. Genes: Ndst2 (EMBFUC_R10137, A0A7K4UWH5), Ndst4 (EMBFUC_R13588, A0A7K4VDN9)
